Pathway: Neuroactive ligand signaling - Scylla paramamosain (green mud crab)
KEGG pathway sprm04082
Organism: Scylla paramamosain (green mud crab) (Eukaryotes > Animals > other Arthropods > Crustaceans)
The steps and any description are KEGG's general ones. This genome's genes are matched to them by orthology.
Only part of this genome's gene assignments is listed here.
Class: Environmental Information Processing > Signaling molecules and interaction

Interactions and regulation (reference wiring, genes placed by orthology)
- L-Glutamate is linked to 135091556 [GRM5], mGluR/135093302 [GRM2]/135102366 [GRM8], 135091473 [GRIA3] and Eaat1/135106835 [SLC1A2] (relation type not given).
- 135091556 [GRM5] activates Galphas.
- Galphas activates Ac13E group (Ac13E, 135090683 [ADCY1], 135115635 [ADCY2], 135111281 [ADCY3], 135095797 [ADCY5], 135100827 [ADCY8]).
- Ac13E group is linked to Pka-C1 via 3',5'-Cyclic AMP.
- mGluR/135093302 [GRM2]/135102366 [GRM8] activates Gbeta5 group (Gbeta5, Galphai, Gbeta13F, 135091027 [GNG7]).
- Gbeta5 group inhibits Ac13E group.
- Sodium cation is linked to 135091473 [GRIA3] (relation type not given).
- L-Adrenaline/L-Noradrenaline is linked to 135109907 [ADRA1B], 135109165 [ADRA2B] and 135093403 [SLC6A2] (relation type not given).
- 135109165 [ADRA2B] activates Gbeta5 group.
- L-Glutamate is linked to VGlut (relation type not given).
- Histamine is linked to 135103278 [HRH1] (relation type not given).
- 4-Aminobutanoate is linked to GABA-B-R3 and 135091493 [SLC6A13] (relation type not given).
- GABA-B-R3 activates Gbeta5 group.
- Glycine is linked to pHCl-1 and 135092145 [SLC6A5_9] (relation type not given).
- Cl- is linked to pHCl-1 (relation type not given).
- Dopamine is linked to 135090102 [DRD1], Dop2R and DAT (relation type not given).
- Dop2R activates Gbeta5 group.
- Gbeta5 group inhibits 135095797 [ADCY5].
- Galphas activates 135095797 [ADCY5].
- 135095797 [ADCY5] is linked to Pka-C1 via 3',5'-Cyclic AMP.
- Serotonin is linked to 135094801 [HTR7], 135093024 [HTR1]/135115523 [HTR1] and 135108125 [SLC6A4] (relation type not given).
- 135093024 [HTR1]/135115523 [HTR1] activates Gbeta5 group.
- 135094801 [HTR7] activates Galphas.

Genes
- ChAT (135090539): choline O-acetyltransferase [K00623; EC 2.3.1.6]
- 135094556: classical protein kinase C alpha type [K02677; EC 2.7.11.13]
- 135109907: adrenergic receptor alpha-1B [K04136]
- 135109165: adrenergic receptor alpha-2B [K04139]
- 135090102: dopamine receptor D1 [K04144]
- Dop2R (135108461): dopamine receptor D2 [K04145]
- 135103278: histamine receptor H1 [K04149]
- 135093024: 5-hydroxytryptamine receptor-like [K04153]
- 135115523: LOW QUALITY PROTEIN: 5-hydroxytryptamine receptor-like [K04153]
- 135094801: 5-hydroxytryptamine receptor 7 [K04163]
- Pka-C1 (135112352): protein kinase A [K04345; EC 2.7.11.11]
- Gbeta13F (135102847): guanine nucleotide-binding protein G(I)/G(S)/G(T) subunit beta-1 [K04536]
- Gbeta5 (135099871): guanine nucleotide-binding protein subunit beta-5 [K04539]
- 135091027: guanine nucleotide-binding protein G(I)/G(S)/G(O) subunit gamma-7 [K04543]
- 135091556: metabotropic glutamate receptor 5 [K04604]
- 135093302: metabotropic glutamate receptor 2 [K04605]
- mGluR (135091264): metabotropic glutamate receptor 3 [K04606]
- 135102366: metabotropic glutamate receptor 8 [K04610]
- GABA-B-R3 (135106222): LOW QUALITY PROTEIN: gamma-aminobutyric acid type B receptor subunit 2-like [K04615]
- Galphai (135094899): guanine nucleotide-binding protein G(i) subunit alpha [K04630]
- Galphas (135103744): guanine nucleotide-binding protein G(s) subunit alpha [K04632]
- 135093403: solute carrier family 6 (neurotransmitter transporter, noradrenalin) member 2 [K05035]
- DAT (135106492): solute carrier family 6 (neurotransmitter transporter, dopamine) member 3 [K05036]
- 135108125: solute carrier family 6 (neurotransmitter transporter, serotonin) member 4 [K05037]
- 135092145: sodium-dependent nutrient amino acid transporter 1-like [K05038]
- 135091493: solute carrier family 6 (neurotransmitter transporter, GABA) member 13 [K05046]
- pHCl-1 (135091765): glutamate-gated chloride channel-like [K05195]
- 135091473: glutamate receptor 3 [K05199]
- 135106835: excitatory amino acid transporter-like isoform X1 [K05613]
- Eaat1 (135108073): solute carrier family 1 (glial high affinity glutamate transporter), member 3 [K05614]
- 135090683: adenylate cyclase 1 [K08041; EC 4.6.1.1]
- 135115635: adenylate cyclase 2 [K08042; EC 4.6.1.1]
- 135111281: adenylate cyclase 3 [K08043; EC 4.6.1.1]
- 135095797: adenylate cyclase 5 [K08045; EC 4.6.1.1]
- 135100827: adenylate cyclase 8 [K08048; EC 4.6.1.1]
- Ac13E (135116168): adenylate cyclase 9 [K08049; EC 4.6.1.1]
- VGlut (135093068): MFS transporter, ACS family, solute carrier family 17 (sodium-dependent inorganic phosphate cotransporter), member 6/7/8 [K12302]
